EMBL GEMs Calditerrivibrio nitroreducens DSM 19672: Pyruvate metabolism
Organism: Calditerrivibrio nitroreducens DSM 19672
8 reactions and 8 genes.
The model file names no subsystems; reactions are grouped by the subsystem or pathway that their identifiers have in BiGG, VMH, KEGG or MetaCyc, so a group may be only a fragment of its pathway.

reaction | equation | compartment | EC | gene rule | PMID
ACKr: Acetate kinase | Acetate + ATP ⇌ Acetyl phosphate + ADP | cytosol | 2.7.2.15 | WP_013450889.1 | -
PTAr: Phosphotransacetylase | Acetyl-CoA + Phosphate ⇌ Acetyl phosphate + CoA | cytosol | 2.3.1.8 | WP_013450890.1 or WP_013450900.1 | -
ACS: Acetyl-CoA synthetase | Acetate + ATP + CoA → Acetyl-CoA + AMP + Diphosphate | cytosol | 6.2.1.1 | WP_013450989.1 | -
SUCOAACTr: Succinyl-CoA:acetate CoA transferase | Acetate + Succinyl-CoA ⇌ Acetyl-CoA + Succinate | cytosol | 2.8.3.18 | WP_013450343.1 | -
LacR: Lactate racemase | L-Lactate ⇌ D-Lactate | cytosol | 5.1.2.1 | WP_013451911.1 | -
POR5: Pyruvate synthase | CoA + 2 Flavodoxin semi oxidized + Pyruvate → Acetyl-CoA + CO2 + 2 Flavodoxin reduced + H+ | cytosol | - | WP_013451024.1 | -
ALCD2ir: Alcohol dehydrogenase  reverse rxn  acetaldehyde   ethanol | Acetaldehyde + H+ + NADH → Ethanol + NAD+ | cytosol | 1.1.1.71 | WP_013450560.1 | -
ALCD2x: Alcohol dehydrogenase (ethanol) | Ethanol + NAD+ ⇌ Acetaldehyde + H+ + NADH | cytosol | 1.1.1.71 | WP_013450560.1 | -